Pathway: Steroid biosynthesis - Nostoc flagelliforme
KEGG pathway nfl00100
Organism: Nostoc flagelliforme (Prokaryotes > Bacteria > Cyanobacteriota > Nostoc)
Derived from the reference map by orthology, which does not show that the pathway is active here.
Class: Metabolism > Lipid metabolism

[Reactions]
  trans,trans-Farnesyl diphosphate => Presqualene diphosphate. 2 trans,trans-Farnesyl diphosphate <=> Diphosphate + Presqualene diphosphate (R00702, EC 2.5.1.21). Catalysed by farnesyl-diphosphate farnesyltransferase: COO91_04180.
  Presqualene diphosphate => Squalene. Presqualene diphosphate + NADPH + H+ <=> Diphosphate + Squalene + NADP+ (R02872, EC 2.5.1.21). Catalysed by farnesyl-diphosphate farnesyltransferase: COO91_04180.
